Organism: Clostridium perfringens ATCC 13124. Proteins placed by automatic annotation (unreviewed entries).

Sub-pathway: CoA from (R)-pantothenate
Step 3 of 5: phosphopantothenoylcysteine decarboxylase (EC 4.1.1.36); phosphopantothenate--cysteine ligase (CTP) (EC 6.3.2.5). Genes: coaBC (CPF_1999, A0A0H2YPR6)
  N-[(R)-4-phosphopantothenoyl]-L-cysteine + H(+) = (R)-4'-phosphopantetheine + CO2 [RHEA:16793]
  (R)-4'-phosphopantothenate + L-cysteine + CTP = N-[(R)-4-phosphopantothenoyl]-L-cysteine + CMP + diphosphate + H(+) [RHEA:19397]
Step 5 of 5: dephospho-CoA kinase (EC 2.7.1.24). Genes: coaE (CPF_2249, A0A0H2YVP7)
  3'-dephospho-CoA + ATP = ADP + CoA + H(+) [RHEA:18245]

Pathway: coenzyme A biosynthesis (cofactor biosynthesis) in Clostridium perfringens ATCC 13124.
